Nphs2
Organism: Rattus norvegicus (translated from human by orthology)
Evidence: text mining, prediction, high-throughput screens or automatic expansion of pathway diagrams; not curated as such by hand
Identifier: Q8K4G9
Protein name: Podocin

Text-mined or predicted regulation:
1. Mafb (Transcription factor MafB) induces transcription of Nphs2 [ExTRI; PMID 12217315]